UMP biosynthesis via de novo pathway in Ruegeria arenilitoris

Class: Pyrimidine metabolism. Proteins placed by automatic annotation (unreviewed entries).

Sub-pathway: (S)-dihydroorotate from bicarbonate
Step 1 of 3: carbamoyl-phosphate synthase (glutamine-hydrolyzing) (EC 6.3.5.5); glutaminase (EC 3.5.1.2). Genes: carA (RUA8715_00991, A0A238JYZ2)
  hydrogencarbonate + L-glutamine + 2 ATP + H2O = carbamoyl phosphate + L-glutamate + 2 ADP + phosphate + 2 H(+) [RHEA:18633]
  L-glutamine + H2O = L-glutamate + NH4(+) [RHEA:15889]
Step 1 of 3: carbamoyl-phosphate synthase (glutamine-hydrolyzing) (EC 6.3.5.5); carbamoyl-phosphate synthase (ammonia) (EC 6.3.4.16). Genes: carB_2 (RUA8715_03196, A0A238KY71)
  hydrogencarbonate + L-glutamine + 2 ATP + H2O = carbamoyl phosphate + L-glutamate + 2 ADP + phosphate + 2 H(+) [RHEA:18633]
  hydrogencarbonate + NH4(+) + 2 ATP = carbamoyl phosphate + 2 ADP + phosphate + 2 H(+) [RHEA:18029]
Step 2 of 3: aspartate carbamoyltransferase (EC 2.1.3.2). Genes: pyrB (RUA8715_02042, A0A238KF98)
  carbamoyl phosphate + L-aspartate = N-carbamoyl-L-aspartate + phosphate + H(+) [RHEA:20013]
Step 3 of 3: dihydroorotase (EC 3.5.2.3). Genes: pyrC_1 (RUA8715_00326, A0A238JU74)
  (S)-dihydroorotate + H2O = N-carbamoyl-L-aspartate + H(+) [RHEA:24296]

Sub-pathway: orotate from (S)-dihydroorotate (quinone route)
Step 1 of 1: dihydroorotate dehydrogenase (quinone) (EC 1.3.5.2). Genes: pyrD (RUA8715_01161, A0A238K023)
  (S)-dihydroorotate + a quinone = orotate + a quinol [RHEA:30187]

Sub-pathway: UMP from orotate
Step 1 of 2: orotate phosphoribosyltransferase (EC 2.4.2.10). Genes: pyrE (RUA8715_00717, A0A238JWA8)
  orotidine 5'-phosphate + diphosphate = orotate + 5-phospho-alpha-D-ribose 1-diphosphate [RHEA:10380]
Step 2 of 2: orotidine-5'-phosphate decarboxylase (EC 4.1.1.23). Genes: pyrF (RUA8715_03828, A0A238L5K7)
  orotidine 5'-phosphate + H(+) = UMP + CO2 [RHEA:11596]
